Thiamine diphosphate biosynthesis in Saimiri boliviensis boliviensis

Class: Cofactor biosynthesis. Proteins placed by automatic annotation (unreviewed entries).

Sub-pathway: thiamine diphosphate from thiamine
Step 1 of 1. Genes: ENSSBOG00000030834.1 (A0A2K6UAL7)
  thiamine + UTP = thiamine diphosphate + UMP + H(+) [RHEA:79423]

Not placed at a step:
Other members. Genes: ENSSBOG00000030834.1 (A0A2K6UAR8)
